# Starch and sucrose metabolism - Borreliella garinii CIP 103362
KEGG pathway bgc00500
Organism: Borreliella garinii CIP 103362 (Prokaryotes > Bacteria > Spirochaetota > Borreliella)
Projected from a reference pathway through KEGG orthologs, so not all of it need apply to this organism.
Class: Metabolism > Carbohydrate metabolism

Reactions
  D-Glucose 1-phosphate => UDP-glucose. UTP + D-Glucose 1-phosphate <=> Diphosphate + UDP-glucose (R00289, EC 2.7.7.9). Catalysed by UTP--glucose-1-phosphate uridylyltransferase: BLA33_03260, BLA33_04255.
  Starch => D-Glucose 1-phosphate. Starch + Orthophosphate <=> Amylose + D-Glucose 1-phosphate (R02111, EC 2.4.1.1). Catalysed by 4-alpha-glucanotransferase: BLA33_03475.
  D-Glucose 1-phosphate <=> D-Glucose 6-phosphate (R08639, EC 5.4.2.2). Catalysed by phosphoglucomutase: BLA33_04250.
  D-Glucose 6-phosphate <=> D-Fructose 6-phosphate (R00771, EC 5.3.1.9). Catalysed by glucose-6-phosphate isomerase: pgi (BLA33_00580).
  alpha,alpha-Trehalose => alpha,alpha'-Trehalose 6-phosphate. alpha,alpha-Trehalose + Protein N(pi)-phospho-L-histidine <=> alpha,alpha'-Trehalose 6-phosphate + Protein histidine (R02780, EC 2.7.1.201). Catalysed by sugar PTS system EIIA component: BLA33_01480.
  Cellobiose => 6-Phospho-beta-D-glucosyl-(1,4)-D-glucose. Protein N(pi)-phospho-L-histidine + Cellobiose <=> Protein histidine + 6-Phospho-beta-D-glucosyl-(1,4)-D-glucose (R11172, EC 2.7.1.205). Catalysed by cellobiose PTS system EIIA component: BLA33_05370; cellobiose PTS system EIIB component: BLA33_05375; cellobiose PTS system EIIC component: BLA33_05365.
  Maltose => Maltose 6'-phosphate. Protein N(pi)-phospho-L-histidine + Maltose <=> Protein histidine + Maltose 6'-phosphate (R04111, EC 2.7.1.208). Catalysed by sugar PTS system EIIA component: BLA33_01480; maltose/glucose PTS system EIICB component: BLA33_01010, BLA33_03705, BLA33_05345.
  Maltose => D-Glucose + Amylose. Amylose + n D-Glucose <=> n Maltose (R05196, EC 2.4.1.25). Catalysed by 4-alpha-glucanotransferase: BLA33_03475.
